# Plant reproduction > gametogenesis > female gametophyt

Organism: Solanum lycopersicum
Source: MapMan bin assignment (MapMan store resource 539)

Plant reproduction > gametogenesis > female gametophyt > germ cell differentiation factor (RKD) (3):
- LOC101253567 (protein RKD3)
- LOC104645236 (protein RKD1-like)
- Solyc03g116010

Plant reproduction > gametogenesis > female gametophyt > co-chaperone (GFA2) (1):
- LOC101262659 (chaperone protein dnaJ GFA2, mitochondrial)

Plant reproduction > gametogenesis > female gametophyt > RNA helicase (MAA3) (1):
Solyc01g104640

Plant reproduction > gametogenesis > female gametophyt > regulatory protein (GCD1) (1):
LOC101266515

Identifier: 28.2.3
Parent bin: Plant reproduction > gametogenesis
Child terms with annotated genes: Plant reproduction > gametogenesis > female gametophyt > germ cell differentiation factor (RKD) (3); Plant reproduction > gametogenesis > female gametophyt > co-chaperone (GFA2) (1); Plant reproduction > gametogenesis > female gametophyt > RNA helicase (MAA3) (1); Plant reproduction > gametogenesis > female gametophyt > regulatory protein (GCD1) (1)
